Target: Nin
Organism: Mus musculus (translated from human by orthology)
Evidence: text mining, prediction, high-throughput screens or automatic expansion of pathway diagrams; not curated as such by hand
Identifier: Q61043
Protein name: Ninein

Text-mined or predicted regulation:
1. Transcription factors without a cited paper, each regulates transcription of Nin: Atf2, Batf, Bcl11a, Bcl6, Ebf1, Eomes, Foxp1, Hoxb13, Irf4, Junb, Maf, Mef2c, Myb, Pax5, Runx3, Tcf7, Terf2, Znf207 [ReMap, DoRothEA confidence D]; Cebpa, Ctcf, E2f4, Egr1, Esr1, Foxa1, Gata2, Gata3, Mitf, Prdm14, Vdr [PAZAR, DoRothEA confidence D]; Ets1 [ARACNe-GTEx, PAZAR, DoRothEA confidence D]; Jun [RegNetwork, TRED, DoRothEA confidence D]; Mef2a, Rbpj [ARACNe-GTEx, ReMap, DoRothEA confidence C]